Organism: Parvularcula mediterranea. Proteins placed by automatic annotation (unreviewed entries).

Sub-pathway: L-alanine and anthranilate from L-kynurenine
Step 1 of 1: kynureninase (EC 3.7.1.3). Genes: HK107_08900 (A0A7Y3RMR1)
  L-kynurenine + H2O = anthranilate + L-alanine + H(+) [RHEA:16813]
  3-hydroxy-L-kynurenine + H2O = 3-hydroxyanthranilate + L-alanine + H(+) [RHEA:25143]

Pathway: L-kynurenine degradation (amino-acid degradation) in Parvularcula mediterranea.
